D-alanine biosynthesis in Desulfosporosinus fructosivorans

Class: Amino-acid biosynthesis. Proteins placed by automatic annotation (unreviewed entries).

Sub-pathway: D-alanine from L-alanine
Step 1 of 1: alanine racemase (EC 5.1.1.1). Genes: alr (E4K67_09470, A0A4Z0R508)
  L-alanine = D-alanine [RHEA:20249]
